Riboflavin metabolism - Mesoplasma entomophilum
KEGG pathway ment00740
Organism: Mesoplasma entomophilum (Prokaryotes > Bacteria > Mycoplasmatota > Mesoplasma)
Projected from a reference pathway through KEGG orthologs, so not all of it need apply to this organism.
Only part of this genome's gene assignments is listed here.
Class: Metabolism > Metabolism of cofactors and vitamins

[Reactions]
Riboflavin => FMN. ATP + Riboflavin <=> ADP + FMN (R00549, EC 2.7.1.26). Catalysed by riboflavin kinase / FMN adenylyltransferase: CS528_01500, CS528_01805.
FMN => FAD. ATP + FMN <=> Diphosphate + FAD (R00161, EC 2.7.7.2). Catalysed by riboflavin kinase / FMN adenylyltransferase: CS528_01500, CS528_01805.
